L-serine biosynthesis in Leifsonia naganoensis

Class: Amino-acid biosynthesis. Proteins placed by automatic annotation (unreviewed entries).

Sub-pathway: L-serine from 3-phospho-D-glycerate
Step 1 of 3: phosphoglycerate dehydrogenase (EC 1.1.1.95); 2-oxoglutarate reductase (EC 1.1.1.399). Genes: HNR14_004091 (A0A853DZ44)
  (2R)-3-phosphoglycerate + NAD(+) = 3-phosphooxypyruvate + NADH + H(+) [RHEA:12641]
  (R)-2-hydroxyglutarate + NAD(+) = 2-oxoglutarate + NADH + H(+) [RHEA:49612]
Step 2 of 3: phosphoserine transaminase (EC 2.6.1.52). Genes: HNR14_002879 (A0A853DR22)
  O-phospho-L-serine + 2-oxoglutarate = 3-phosphooxypyruvate + L-glutamate [RHEA:14329]
  4-(phosphooxy)-L-threonine + 2-oxoglutarate = (R)-3-hydroxy-2-oxo-4-phosphooxybutanoate + L-glutamate [RHEA:16573]
Step 3 of 3: phosphoserine phosphatase (EC 3.1.3.3). Genes: HNR14_003573 (A0A853DRL4)
  O-phospho-L-serine + H2O = L-serine + phosphate [RHEA:21208]
  O-phospho-D-serine + H2O = D-serine + phosphate [RHEA:24873]
